Alternate Carbon Metabolism in Geitlerinema sp. PCC 7407
Subsystem of KBase model GCF_000317045.1, a genome-scale metabolic model of Geitlerinema sp. PCC 7407. It holds 5 reactions and 5 genes.
The model file names no subsystems; reactions are grouped by the subsystem or pathway that their identifiers have in BiGG, VMH, KEGG or MetaCyc, so a group may be only a fragment of its pathway.

1. Acetyl-CoA:maltose O-acetyltransferase, EC 2.3.1.79
   Acetyl-CoA + Maltose → CoA + Acetyl-maltose  (cytosol)
   Genes: GEI7407_RS15875

2. Glycolate oxidase
   Glycolate + Ubiquinone-8 ⇌ Glyoxalate + Ubiquinol-8  (cytosol)
   Genes: GEI7407_RS01375 and GEI7407_RS12140 and GEI7407_RS12145

3. Glycolate oxidase
   Glycolate + Menaquinone 8 → Glyoxalate + Menaquinol 8  (cytosol)
   Genes: GEI7407_RS12140 and GEI7407_RS01375 and GEI7407_RS12145

4. Glycolate oxidase
   Glycolate + 2-Demethylmenaquinone 8 → Glyoxalate + 2-Demethylmenaquinol 8  (cytosol)
   Genes: GEI7407_RS12140 and GEI7407_RS01375 and GEI7407_RS12145

5. Amylomaltase (maltohexaose), EC 2.4.1.25
   Maltose + Maltohexaose ⇌ D-Glucose + Maltoheptaose  (cytosol)
   Genes: GEI7407_RS13780